geranylgeranyl diphosphate biosynthesis

Organism: Zea mays Ki11
Source: MaizeGDB_E2P2_Ki11 E2P2 pathway table (computationally predicted pathway/genome database)

Reactions in order:
1. (2E,6E)-farnesyl diphosphate + 3-methylbut-3-en-1-yl diphosphate => geranylgeranyl diphosphate + diphosphate (EC 2.5.1.29; FARNESYLTRANSTRANSFERASE-RXN)
   enzyme: geranylgeranyl diphosphate synthase, encoded by Zm00030ab107610, Zm00030ab155640, Zm00030ab187810, Zm00030ab251770, Zm00030ab298050, Zm00030ab327720, Zm00030ab335980, Zm00030ab344760, Zm00030ab363560

Genes (9): Zm00030ab107610, Zm00030ab155640, Zm00030ab187810, Zm00030ab251770, Zm00030ab298050, Zm00030ab327720, Zm00030ab335980, Zm00030ab344760, Zm00030ab363560

Identifier: PWY-5120
Synonyms: GGPP biosynthesis
Pathway class: Geranylgeranyl Diphosphate Biosynthesis
Linked pathways: (2E,6E)-farnesyl diphosphate -> trans, trans-farnesyl diphosphate biosynthesis
Evidence in the reference record: computational

Summary (from the reference record of this pathway):
General Information: Geranylgeranyl pyrophosphate (GGPP) is a crucial compound involved in the biosynthesis of a variety of terpenoids including chlorophylls, carotenoids, tocopherols, plastoquinones, and the plant hormones gibberellin and abscisic acid [PMID 12427975]. Moreover, GGPP is also used in posttranslational modifications of proteins (geranylgeranylation) which is important for membrane adhesion as well as the function of some proteins [PMID 11500541, 16183844]. In plants, GGPP is synthesized in two compartments at least: the cytosol and plastids. In both these compartments the formation of GGPP from isopentenyl pyrophosphate (IPP) and dimethylallyl pyrophosphate (DMAPP) is achieved through the same sequence of reactions, but the origin of the IPP and DMAPP differs. In the plastid, these compounds come from the methylerythritol phosphate pathway I whereas in the cytosol, they come from the mevalonate pathway I. The metabolic fate of GGPP also differs in the two compartments. Cytosolic GGPP is primarily used for protein geranylgeranylation whereas plastidic GGPP is used as an input into many important metabolic pathways [PMID 12427975].
